# Peribacillus butanolivorans KJ40

Carbohydrate-active enzymes of this genome, by CAZy family (locus or protein name [GenBank protein]).
Taxonomy ID: 421767
Lineage: cellular organisms; Bacteria; Bacillati; Bacillota; Bacilli; Caryophanales; Bacillaceae; Peribacillus
Glycoside Hydrolases (GH) in 32 proteins; GlycosylTransferases (GT) in 28 proteins; Carbohydrate Esterases (CE) in 10 proteins; Carbohydrate-Binding Modules (CBM) in 21 proteins

GH1 (2): GM240_25350 [QNU06839.1]; GM240_21720 [QNU06258.1]
GH3 (2): GM240_14210 [QNU04968.1]; GM240_02830 (NagZ) [QNU03005.1]
GH4 (1): GM240_17245 [QNU05474.1]
GH8 (1): GM240_03710 [QNU03142.1]
GH13 (5): GM240_19935 [QNU05951.1]; GM240_19940 [QNU05952.1]; GM240_23515 (TreC) [QNU06549.1]; GM240_02015 [QNU02857.1]; GM240_00220 [QNU02544.1]
GH14+CBM20 (1): GM240_13315 [QNU04820.1]
GH15 (1): GM240_11775 [QNU04565.1]
GH23 (2): GM240_12785 [QNU07200.1]; GM240_19685 [QNU07327.1]
GH25+CBM50+CBM50 (2): GM240_23125 (fragment) [QNU06478.1]; GM240_16910 [QNU05422.1]
GH29 (1): GM240_24525 [QNU06719.1]
GH38 (2): GM240_25400 [QNU06847.1]; GM240_25380 [QNU06844.1]
GH73 (1): GM240_03755 [QNU03151.1]
GH125 (1): GM240_25395 [QNU06846.1]
GH170 (1): GM240_14215 [QNU04969.1]
GH171 (1): GM240_14205 [QNU04967.1]
GT1 (1): GM240_15890 [QNU05254.1]
GT2 (3): GM240_20380 [QNU06029.1]; GM240_07935 [QNU03878.1]; GM240_12175 [QNU04633.1]
GT4 (10): GM240_03275 [QNU07036.1]; GM240_22315 [QNU06351.1]; GM240_22325 [QNU06353.1]; GM240_03965 [QNU03187.1]; GM240_09810 (BshA) [QNU04208.1]; GM240_03270 [QNU03066.1]; GM240_01385 [QNU02744.1]; GM240_07955 [QNU03881.1]; GM240_01365 [QNU02740.1]; GM240_03790 [QNU03158.1]
GT5 (1): GM240_11795 (GlgA) [QNU04569.1]
GT26 (1): GM240_01380 [QNU02743.1]
GT28 (2): GM240_03610 [QNU03125.1]; GM240_10705 [QNU04367.1]
GT51 (6): GM240_15650 [QNU05212.1]; GM240_20720 [QNU06090.1]; GM240_06560 [QNU03630.1]; GM240_02425 (fragment) [QNU02930.1]; GM240_09880 [QNU04222.1]; GM240_00755 [QNU02633.1]
GT119 (3): GM240_02060 [QNU02865.1]; GM240_18335 (SpovE) [QNU05672.1]; GM240_19085 [QNU07308.1]
GT122 (1): GM240_07960 [QNU03882.1]
CE4 (8): GM240_17565 [QNU05527.1]; GM240_16310 [QNU05326.1]; GM240_23240 (PdaA) [QNU06499.1]; GM240_25295 (PdaB) [QNU06828.1]; GM240_03460 [QNU03098.1]; GM240_07835 [QNU03861.1]; GM240_05480 [QNU03445.1]; GM240_10800 [QNU04386.1]
CE9 (1): GM240_24995 (NagA) [QNU06784.1]
CE14 (1): GM240_09805 (Bshb1) [QNU04207.1]
CBM34+GH13 (1): GM240_19950 [QNU05953.1]
CBM48+GH13 (1): GM240_13445 (PulA) [QNU07211.1]
CBM50 (4): GM240_23505 [QNU06547.1]; GM240_09535 [QNU04158.1]; GM240_07420 (SpoviD) [QNU03787.1]; GM240_10850 [QNU04395.1]
CBM50+CBM50 (4): GM240_15600 [QNU05204.1]; GM240_05995 [QNU03532.1]; GM240_10955 [QNU04415.1]; GM240_02695 [QNU02980.1]
CBM50+CBM50+CBM50 (1): GM240_01325 [QNU02732.1]
CBM50+CBM50+CBM50+CBM50+CBM50 (1): GM240_11945 [QNU04595.1]
CBM50+CBM50+CBM50+GH18 (1): GM240_15640 [QNU05211.1]
CBM50+CBM50+GH18 (4): GM240_13070 [QNU04776.1]; GM240_12065 [QNU07185.1]; GM240_11130 [QNU04447.1]; GM240_02540 [QNU02952.1]
CBMnc+GH13 (1): GM240_11780 (GlgB) [QNU04566.1]